mmsyn_V5_bmb_sw_exnh3_02 (SystemsBioinformatics/ecmtool): genome-scale metabolic model of synthetic bacterium JCVI-Syn3A
File mmsyn_sm20.xml in the GitHub repository SystemsBioinformatics/ecmtool.

The model has 311 reactions, 283 metabolites and 147 genes. Metabolites by compartment: cytosol 208, extracellular space 75.
The model file names no subsystems; reactions are grouped by the subsystem or pathway that their identifiers have in BiGG, VMH, KEGG or MetaCyc, so a group may be only a fragment of its pathway.

Subsystems (reactions, genes):
- Exchange and demand reactions: 76, 0
- Reactions with no subsystem: 65, 41
- Transport: 54, 41
- Nucleotide Salvage Pathway: 31, 15
- Transport, extracellular: 21, 6
- tRNA charging: 19, 20
- Glycolysis / Gluconeogenesis: 10, 10
- Alternate Carbon Metabolism: 6, 4
- Pentose phosphate pathway: 5, 3
- Cofactor and Prosthetic Group Biosynthesis: 4, 3
- Pyruvate metabolism: 2, 2
- Oxidative Phosphorylation: 2, 3
- Pyrimidine metabolism: 2, 2
- Folate Metabolism: 2, 2
- Histidine metabolism: 1, 1
- Anaplerotic Reactions: 1, 1
- Purine metabolism: 1, 2
- Purine and Pyrimidine Biosynthesis: 1, 1
- Vitamins and Cofactor Biosynthesis: 1, 2
- Cysteine Metabolism: 1, 1
- Cell Wall/Membrane/Envelope Metabolism: 1, 1
- Galactose metabolism: 1, 1
- Cell Envelope Biosynthesis: 1, 1
- Glutamate metabolism: 1, 3
- tRNA Metabolism: 1, 1
- Glycine, serine, alanine, and threonine metabolism: 1, 1

Biomass reaction BIOMASS: 0.022954 1,2-diacylglycerol + 2.1e-05 Acyl carrier protein + 0.001776 DNA + 0.005039 RNA + 0.008658 L-Alanine + 0.002484 L-Arginine + 0.006266 L-Asparagine + 0.005442 L-Aspartate + 25.0033 ATP + 0.004658 Calcium + 0.039664 cholesterol + 0.055853 Chloride + 0.02097 cardiolipin + 0.000158 CoA + 0.001095 CTP + 0.000621 L-Cysteine + 1e-06 dUTPase + 5.7e-05 DATP + 3.8e-05 DCTP + 2.2e-05 DGTP + 6.8e-05 DTTP + 0.020433 fatty acid + 0.00021 FAD + 0.017299 Gal-DAG + 0.003283 L-Glutamine + 0.005754 L-Glutamate + 0.009022 Glycine + 0.00219 GTP + 25 H2O + 0.001213 L-Histidine + 0.008749 L-Isoleucine + 0.84016 Potassium + 0.008533 L-Leucine + 0.004288 lipogalactan + 0.009073 L-Lysine + 0.001765 L-Methionine + 0.00021 5,10-methenyltetrahydrofolate tri-L-glutamate + 0.007763 Magnesium + 0.057153 Sodium + 0.000105 NADP+ + 0.039359 phosphatidylglycerol + 0.002961 L-Phenylalanine + 0.003023 L-Proline + 0.012567 protein + 0.00021 pyridoxal phosphate + 0.006713 L-Serine + 0.006344 spermine + 0.006481 triacylglycerol + 0.00021 thiamin diphosphate + 0.006002 L-Threonine + 0.000415 L-Tryptophan + 0.002284 L-Tyrosine + 0.00219 UTP + 0.007066 L-Valine => 25 ADP + Biomass: total + 25 H+ + 24.9609 Phosphate